Thiamine biosynthesis in Legionella micdadei ATCC 33218

Genome GCF_000953635.1 (Gammaproteobacteria); 4 of 11 orthologous groups present.

- ThiD, Hydroxymethylpyrimidine/phosphomethylpyrimidine kinase (COG0351; EC 2.7.1.49;EC 2.7.4.7): LMI_RS02515 (WP_045100519.1, 273 aa)
  4-amino-5-hydroxymethyl-2-methylpyrimidine + ATP = 4-amino-2-methyl-5-(phosphooxymethyl)pyrimidine + ADP + H(+); 4-amino-2-methyl-5-(phosphooxymethyl)pyrimidine + ATP = 4-amino-2-methyl-5-(diphosphooxymethyl)pyrimidine + ADP
- ThiE, Thiamine monophosphate synthase (COG0352; EC 2.5.1.3): LMI_RS02505 (WP_045098395.1, 222 aa)
  (1) 2-[(2R,5Z)-2-carboxy-4-methylthiazol-5(2H)-ylidene]ethyl phosphate + 4-amino-2-methyl-5-(diphosphooxymethyl)pyrimidine + 2 H(+) = thiamine phosphate + CO2 + diphosphate. (2) 2-(2-carboxy-4-methylthiazol-5-yl)ethyl phosphate + 4-amino-2-methyl-5-(diphosphooxymethyl)pyrimidine + 2 H(+) = thiamine phosphate + CO2 + diphosphate. (3) 4-methyl-5-(2-phosphooxyethyl)-thiazole + 4-amino-2-methyl-5-(diphosphooxymethyl)pyrimidine + H(+) = thiamine phosphate + diphosphate
- ThiL, Thiamine monophosphate kinase (COG0611; EC 2.7.4.16): LMI_RS11320 (WP_045099895.1, 317 aa)
  thiamine phosphate + ATP = thiamine diphosphate + ADP
- ThiM, Hydroxyethylthiazole kinase (COG2145; EC 2.7.1.50): LMI_RS02510 (WP_231852209.1, 274 aa), LMI_RS09190 (WP_045099537.1, 257 aa)
  5-(2-hydroxyethyl)-4-methylthiazole + ATP = 4-methyl-5-(2-phosphooxyethyl)-thiazole + ADP + H(+)
Not found in this genome: ThiC (COG0422), ThiS (COG2104), ThiI (COG0301), ThiG (COG2022), ThiH (COG1060), ThiN (COG1564), ThiR (COG1992)
